# RBPJL
Organism: Homo sapiens
Evidence: text mining, prediction, high-throughput screens or automatic expansion of pathway diagrams; not curated as such by hand
Identifier: Q9UBG7
Protein name: Recombining binding protein suppressor of hairless-like protein

Text-mined or predicted regulation:
RBPJ (Recombining binding protein suppressor of hairless) induces transcription of RBPJL [ExTRI; PMID 17938243]
Transcription factors without a cited paper, each regulates transcription of RBPJL: CTCF [ENCODE-proximal, HOCOMOCO, JASPAR, PAZAR, DoRothEA confidence C]; ESR1, MITF, ZNF263 [PAZAR, DoRothEA confidence D]